D-Amino acid metabolism - Malassezia globosa
KEGG pathway mgl00470
Organism: Malassezia globosa (Eukaryotes > Fungi > Basidiomycetes > Malasseziomycetes)
Genes are placed on KEGG's reference pathway by orthology. The organism may not use every step.
Class: Metabolism > Metabolism of other amino acids

## Reactions
* cis-4-Hydroxy-D-proline => 1-Pyrroline-4-hydroxy-2-carboxylate. cis-4-Hydroxy-D-proline + Oxygen <=> 1-Pyrroline-4-hydroxy-2-carboxylate + Hydrogen peroxide (R04221, EC 1.4.3.3). Catalysed by D-amino-acid oxidase: MGL_4170.
* D-Ornithine => 5-Amino-2-oxopentanoic acid. D-Ornithine + H2O + Oxygen <=> 5-Amino-2-oxopentanoic acid + Ammonia + Hydrogen peroxide (R02457, EC 1.4.3.3). Catalysed by D-amino-acid oxidase: MGL_4170.
* D-Arginine => 5-Guanidino-2-oxopentanoate. D-Arginine + H2O + Oxygen <=> 5-Guanidino-2-oxopentanoate + Ammonia + Hydrogen peroxide (R02923, EC 1.4.3.3). Catalysed by D-amino-acid oxidase: MGL_4170.
* D-Proline => 1-Pyrroline-2-carboxylate. D-Proline + Oxygen <=> 1-Pyrroline-2-carboxylate + Hydrogen peroxide (R02894, EC 1.4.3.3). Catalysed by D-amino-acid oxidase: MGL_4170.

## Compounds on the reference map, across all species
Pyruvate; L-Glutamate; 2-Oxoglutarate; Oxaloacetate; Glycine; L-Alanine; L-Lysine; L-Aspartate; L-Arginine; L-Glutamine; L-Serine; L-Methionine; L-Ornithine; L-Phenylalanine; Acetaldehyde; L-Cysteine; D-Alanine; Putrescine; L-Histidine; L-Proline; Phenylpyruvate; L-Threonine; D-Glutamate; D-Aspartate; 5-Aminopentanoate; 2,5-Dioxopentanoate; D-Ornithine; N-Acetyl-L-glutamate; LL-2,6-Diaminoheptanedioate; meso-2,6-Diaminoheptanedioate; UDP-N-acetylmuramoyl-L-alanyl-D-glutamate; D-Lysine; D-Serine; D-Proline; D-Arginine; D-Cysteine; D-Glutamine; D-Threonine; D-Methionine; D-Alanyl-D-alanine; 5-Amino-2-oxopentanoic acid; Hydroxyproline; 4-Methylthio-2-oxobutanoic acid; Bacitracin; Cadaverine; D-Lombricine; 5-Oxo-D-proline; D-Phenylalanine; N-Phospho-D-lombricine; 6-Amino-2-oxohexanoate; 2-Amino-4-oxopentanoic acid; cis-4-Hydroxy-D-proline; 1-Pyrroline-2-carboxylate; 5-Guanidino-2-oxopentanoate; 5-D-Glutamyl-D-glutamyl-peptide; (2R,4S)-2,4-Diaminopentanoate; O-D-Alanyl-poly(ribitol phosphate); 1-Pyrroline-4-hydroxy-2-carboxylate; D-Alanyl-alanyl-poly(glycerolphosphate); (2R,5S)-2,5-Diaminohexanoate; N-Acetyl-D-phenylalanine; 2-Amino-5-oxohexanoate; Linatine; 2-Oxo-4-hydroxy-5-aminovalerate; Pyrrole-2-carboxylate; D-Histidine; Staphylopine; (2S)-2-Amino-4-{[(1R)-1-carboxy-2-(1H-imidazol-4-yl)ethyl]amino}butanoate; N-Acetyl-D-glutamate

## Related pathways
* Glycolysis / Gluconeogenesis; Citrate cycle (TCA cycle); Alanine, aspartate and glutamate metabolism; Glycine, serine and threonine metabolism; Cysteine and methionine metabolism; Lysine biosynthesis; Lysine degradation; Arginine and proline metabolism; Histidine metabolism; Phenylalanine metabolism; Pyruvate metabolism
